MapMan bin: nucleotide metabolism
Species: Eucalyptus grandis
Database: MapMan bin assignment (MapMan 3, Phytozome 201)
Identifier: 23
Child terms with annotated genes: nucleotide metabolism > synthesis (47); nucleotide metabolism > degradation (42); nucleotide metabolism > salvage (53); nucleotide metabolism > phosphotransfer and pyrophosphatases (32); nucleotide metabolism > deoxynucleotide metabolism (27)

Genes assigned to this bin (1):
- LOC104443689 (bifunctional adenosine 5'-phosphosulfate phosphorylase/adenylylsulfatase HINT4)

Further genes annotated to more specific terms (198):
adenine, adenosine, adp, allantoin, amp, atp, beta-alanine, cdp, cmp, ctp, cytidine, dctp, dihydroorotate, EUGRSUZ_A00425, EUGRSUZ_A00427, EUGRSUZ_A00697, EUGRSUZ_A00699, EUGRSUZ_A00705, EUGRSUZ_B01158, EUGRSUZ_C00416, EUGRSUZ_C03640, EUGRSUZ_D00187, EUGRSUZ_E00871, EUGRSUZ_E02102, EUGRSUZ_E02142,
EUGRSUZ_E02171, EUGRSUZ_E02175, EUGRSUZ_E02201, EUGRSUZ_E02232, EUGRSUZ_E02240, EUGRSUZ_E02248, EUGRSUZ_E02291, EUGRSUZ_E02296, EUGRSUZ_E02530, EUGRSUZ_E02551, EUGRSUZ_E02600, EUGRSUZ_E02915, EUGRSUZ_E03117, EUGRSUZ_G00116, EUGRSUZ_G00158, EUGRSUZ_G00862, EUGRSUZ_G00867, EUGRSUZ_G01119, EUGRSUZ_G02183, EUGRSUZ_G02450, EUGRSUZ_H00856, EUGRSUZ_H00859, EUGRSUZ_H00864, EUGRSUZ_H00871, EUGRSUZ_H00873,
EUGRSUZ_H03249, EUGRSUZ_H04795, EUGRSUZ_I02775, EUGRSUZ_J00287, EUGRSUZ_L00273, EUGRSUZ_L00998, EUGRSUZ_L01257, EUGRSUZ_L02311, EUGRSUZ_L02591, EUGRSUZ_L02910, EUGRSUZ_L03265, EUGRSUZ_L03298, gdp, gmp, gtp, guanine, guanosine, hypoxanthine, inosine, LOC104414950, LOC104415307, LOC104415509, LOC104416331, LOC104416335, LOC104416440,
LOC104417044, LOC104417894, LOC104418114, LOC104418141, LOC104419206, LOC104419464, LOC104419467, LOC104419721, LOC104419883, LOC104420871, LOC104421141, LOC104421179, LOC104421456, LOC104421457, LOC104421526, LOC104421999, LOC104422532, LOC104422653, LOC104422974, LOC104423907, LOC104425074, LOC104425847, LOC104425851, LOC104426173, LOC104426190,
LOC104426494, LOC104426525, LOC104426619, LOC104426803, LOC104428377, LOC104429075, LOC104430688, LOC104430759, LOC104430855, LOC104431233, LOC104432108, LOC104432451, LOC104433337, LOC104433383, LOC104433419, LOC104433930, LOC104435449, LOC104435927, LOC104436363, LOC104436492, LOC104437112, LOC104438159, LOC104441324, LOC104441361, LOC104441389,
LOC104441416, LOC104441490, LOC104441843, LOC104441887, LOC104441943, LOC104442094, LOC104442317, LOC104442403, LOC104442632, LOC104443325, LOC104443648, LOC104443707, LOC104443751, LOC104444121, LOC104444513, LOC104445049, LOC104445102, LOC104445106, LOC104445222, LOC104445289, LOC104445343, LOC104445847, LOC104448691, LOC104449124, LOC104449269,
LOC104449502, LOC104449558, LOC104449572, LOC104449730, LOC104449831, LOC104450027, LOC104450152, LOC104450571, LOC104452576, LOC104452704, LOC104453161, LOC104453518, LOC104453846, LOC104453897, LOC104453949, LOC104454175, LOC104455620, LOC104455942, LOC104456588, LOC104456590, LOC104456592, LOC104456594, LOC104456595, orotate, thymidine,
udp, ump, uracil, urate, uridine, utp, xanthine, xanthosine, XM_030621759.1, XM_030622845.1, XM_030624521.1, XM_030626264.1, XM_030628568.1, XM_030631763.1, XM_030631826.1, XM_030633294.1, XM_030635033.1, XM_030635702.1, XM_030638163.1, XM_030643562.1, XM_030645187.1, XM_030651423.1, XM_030654271.1
